Carbohydrate-active enzymes of one genome, by CAZy family (locus or protein name [GenBank protein]).
Glycoside Hydrolases (GH) in 31 proteins; GlycosylTransferases (GT) in 45 proteins; Polysaccharide Lyases (PL) in 2 proteins; Carbohydrate Esterases (CE) in 2 proteins; Auxiliary Activitys (AA) in 1 proteins; Carbohydrate-Binding Modules (CBM) in 8 proteins

GH3 (2): V9K82_20890 (BglX) [WWY15082.1]; V9K82_17775 (NagZ) [WWY18529.1]
GH13 (4): V9K82_13465 (TreS) [WWY13709.1]; V9K82_16380 (TreS) [WWY14264.1]; V9K82_16385 [WWY14265.1]; V9K82_16355 [WWY14259.1]
GH15 (1): V9K82_09470 [WWY17807.1]
GH16 (1): V9K82_06755 [WWY17296.1]
GH17 (1): V9K82_06480 [WWY17243.1]
GH17+GT2 (1): V9K82_05665 [WWY17092.1]
GH23 (3): V9K82_05285 (MltF) [WWY17016.1]; V9K82_15715 [WWY14140.1]; V9K82_17840 [WWY14535.1]
GH23+CBM50+CBM50 (1): V9K82_16295 [WWY14247.1]
GH50 (1): V9K82_20320 [WWY14971.1]
GH73 (1): V9K82_08240 (FlgJ) [WWY17572.1]
GH77 (1): V9K82_16350 (MalQ) [WWY14258.1]
GH102 (1): V9K82_23840 [WWY15627.1]
GH103 (2): V9K82_23000 [WWY15468.1]; V9K82_23035 (MltB) [WWY15474.1]
GH104 (2): V9K82_14945 [WWY13995.1]; V9K82_17130 [WWY14405.1]
GH148 (1): V9K82_12205 [WWY18319.1]
GH186 (1): V9K82_24130 [WWY15682.1]
GHnc (4): V9K82_16805 [WWY14343.1]; V9K82_19145 [WWY14763.1]; V9K82_18610 (MltG) [WWY14673.1]; V9K82_23030 [WWY15473.1]
GT2 (14): V9K82_06790 [WWY18470.1]; V9K82_06665 [WWY17279.1]; V9K82_24125 (MdoH) [WWY15681.1]; V9K82_12260 [WWY18330.1]; V9K82_00245 [WWY16087.1]; V9K82_12235 [WWY18325.1]; V9K82_12510 [WWY18375.1]; V9K82_06785 [WWY17302.1]; V9K82_06690 [WWY17283.1]; V9K82_06875 [WWY17317.1]; V9K82_09170 [WWY17748.1]; V9K82_06725 [WWY17290.1]; V9K82_12245 [WWY18327.1]; V9K82_21670 [WWY15225.1]
GT2+GT2 (1): V9K82_06765 [WWY17298.1]
GT2+GT4 (1): V9K82_06735 [WWY17292.1]
GT4 (7): V9K82_17875 [WWY14542.1]; V9K82_06720 (fragment) [WWY17289.1]; V9K82_21060 [WWY18551.1]; V9K82_01920 [WWY16393.1]; V9K82_23705 [WWY15601.1]; V9K82_12255 [WWY18329.1]; V9K82_04135 [WWY16798.1]
GT5 (1): V9K82_16340 (GlgA) [WWY14256.1]
GT9 (2): V9K82_01910 (WaaF) [WWY16391.1]; V9K82_01915 (WaaC) [WWY16392.1]
GT19 (1): V9K82_05795 (LpxB) [WWY17117.1]
GT26 (1): V9K82_12265 [WWY18331.1]
GT28 (1): V9K82_21395 (MurG) [WWY15177.1]
GT30 (1): V9K82_23640 (WaaA) [WWY15588.1]
GT35 (1): V9K82_24210 [WWY15697.1]
GT51 (4): V9K82_24485 [WWY15747.1]; V9K82_22330 (MrcB) [WWY15347.1]; V9K82_03090 (PbpC) [WWY16610.1]; V9K82_24595 (MtgA) [WWY15769.1]
GT104 (1): V9K82_19550 (EarP) [WWY14835.1]
GT119 (2): V9K82_23040 (RodA) [WWY18569.1]; V9K82_21400 (FtsW) [WWY18552.1]
GT121 (1): V9K82_06870 [WWY17316.1]
GTnc (4): V9K82_08460 [WWY17615.1]; V9K82_08465 [WWY17616.1]; V9K82_23685 [WWY15597.1]; V9K82_23690 [WWY15598.1]
PL5 (1): V9K82_21700 [WWY15231.1]
PL7 (1): V9K82_10875 [WWY18070.1]
CE4 (1): V9K82_08670 (PuuE) [WWY17653.1]
CE11 (1): V9K82_21365 (LpxC) [WWY15171.1]
AA10+CBM73 (1): V9K82_24430 (GbpA) [WWY15737.1]
CBM48+GH13 (3): V9K82_16345 (TreZ) [WWY14257.1]; V9K82_16375 (GlgB) [WWY14263.1]; V9K82_16365 (GlgX) [WWY14261.1]
CBM50 (3): V9K82_01435 (LysM) [WWY16306.1]; V9K82_23505 [WWY15561.1]; V9K82_05875 [WWY17132.1]

Name of this entry: Pseudomonas juntendi L4008hy.